Glycerophospholipid metabolism in Candidatus Pseudothioglobus singularis PS1

Class: Membrane lipid metabolism. Proteins placed by automatic annotation (unreviewed entries).

Member: glycerol-3-phosphate dehydrogenase [NAD(P)(+)] (EC 1.1.1.94); glycerol-3-phosphate dehydrogenase (NAD(+)) (EC 1.1.1.8). Genes: gpsA (W908_07345, A0A0M5KS03)
  sn-glycerol 3-phosphate + NAD(+) = dihydroxyacetone phosphate + NADH + H(+) [RHEA:11092]
  sn-glycerol 3-phosphate + NADP(+) = dihydroxyacetone phosphate + NADPH + H(+) [RHEA:11096]
